Levilactobacillus brevis ZLB004
===============================

Carbohydrate-active enzymes of this genome, by CAZy family (locus or protein name [GenBank protein]).
Taxonomy ID: 1580
Lineage: cellular organisms; Bacteria; Bacillati; Bacillota; Bacilli; Lactobacillales; Lactobacillaceae; Levilactobacillus
Glycoside Hydrolases (GH) in 37 proteins; GlycosylTransferases (GT) in 22 proteins; Carbohydrate Esterases (CE) in 3 proteins; Carbohydrate-Binding Modules (CBM) in 5 proteins

GH1 (1): CCS05_02735 [AWP45922.1]
GH2 (2): CCS05_00775 [AWP45559.1]; CCS05_01080 [AWP45614.1]
GH3 (2): CCS05_01605 [AWP45711.1]; CCS05_10250 [AWP47268.1]
GH8 (1): CCS05_10285 [AWP47275.1]
GH13 (2): CCS05_01975 [AWP45780.1]; CCS05_11410 [AWP47482.1]
GH23 (1): CCS05_12705 [AWP47772.1]
GH25 (5): CCS05_05260 [AWP46362.1]; CCS05_01950 [AWP45775.1]; CCS05_11700 [AWP47537.1]; CCS05_10280 [AWP47274.1]; CCS05_08460 [AWP46935.1]
GH28 (1): CCS05_01010 [AWP45600.1]
GH30 (2): CCS05_01625 [AWP45714.1]; CCS05_00710 [AWP45546.1]
GH31 (3): CCS05_02720 [AWP45919.1]; CCS05_01075 [AWP45613.1]; CCS05_03930 [AWP46136.1]
GH36 (2): CCS05_04075 [AWP46162.1]; CCS05_09295 [AWP47624.1]
GH39 (1): CCS05_11770 [AWP47549.1]
GH42 (1): CCS05_01615 [AWP45712.1]
GH43 (1): CCS05_09245 [AWP47077.1]
GH43+CBM91 (1): CCS05_11725 [AWP47541.1]
GH51 (2): CCS05_11605 [AWP47519.1]; CCS05_09255 [AWP47079.1]
GH65 (3): CCS05_02230 [AWP45829.1]; CCS05_11350 [AWP47470.1]; CCS05_08135 [AWP46889.1]
GH67 (1): CCS05_11785 [AWP47552.1]
GH73 (2): CCS05_03920 [AWP46134.1]; CCS05_09525 [AWP47130.1]
GH105 (1): CCS05_00995 [AWP45597.1]
GH120 (1): CCS05_00605 [AWP45529.1]
GH127 (1): CCS05_09220 [AWP47072.1]
GT2 (4): CCS05_06175 [AWP46530.1]; CCS05_01945 [AWP45774.1]; CCS05_12160 [AWP47676.1]; CCS05_08420 [AWP46928.1]
GT4 (9): CCS05_07855 [AWP46843.1]; CCS05_07850 [AWP46842.1]; CCS05_08300 [AWP46905.1]; CCS05_07860 [AWP46844.1]; CCS05_08295 [AWP46904.1]; CCS05_12130 [AWP47673.1]; CCS05_07890 [AWP46847.1]; CCS05_07895 [AWP46848.1]; CCS05_07880 [AWP47615.1]
GT26 (1): CCS05_03175 [AWP45996.1]
GT28 (1): CCS05_07770 [AWP46827.1]
GT51 (2): CCS05_06450 [AWP46578.1]; CCS05_08005 [AWP46865.1]
GT111 (2): CCS05_12150 [AWP47674.1]; CCS05_12125 (fragment) [AWP47713.1]
GT119 (2): CCS05_07535 [AWP46782.1]; CCS05_04290 [AWP46200.1]
GT127 (1): CCS05_12155 [AWP47675.1]
CE4 (1): CCS05_00735 [AWP45551.1]
CE9 (1): CCS05_03160 [AWP45994.1]
CE20 (1): CCS05_11775 [AWP47550.1]
CBM50 (3): CCS05_00985 [AWP45595.1]; CCS05_06855 [AWP46652.1]; CCS05_00980 [AWP45594.1]
CBM50+CBM50 (1): CCS05_07610 [AWP46797.1]